Sec pathway in Thermodesulfobium narugense DSM 14796

Genome GCF_000212395.1 (Clostridia); 6 of 9 orthologous groups present.

- SecA, Preprotein translocase subunit SecA (COG0653): THENA_RS03890 (WP_013756125.1, 838 aa)
- SecE, Preprotein translocase subunit SecE (COG0690): THENA_RS02795 (WP_013755918.1, 75 aa)
- SecY, Preprotein translocase subunit SecY (COG0201): THENA_RS02640 (WP_013755891.1, 424 aa)
- Srp, Signal recognition particle GTPase Srp/Ffh (COG0541): THENA_RS05035 (WP_013756340.1, 437 aa)
- FtsY, Signal recognition particle GTPase FtsY (COG0552): THENA_RS05040 (WP_013756341.1, 291 aa)
- YidC, Membrane protein insertase Oxa1/YidC/SpoIIIJ (COG0706): THENA_RS09430 (WP_013757177.1, 214 aa)
Not found in this genome: SecB (COG1952), SecG (COG1314), Oxa1 (COG1422)
